A KEGG organism pathway
Organism: Halobacillus halophilus (Prokaryotes > Bacteria > Bacilli > Halobacillus)
Derived from the reference map by orthology, which does not show that the pathway is active here.

## Reaction sequence 1
1. Acetyl-[acyl-carrier protein] + Malonyl-[acyl-carrier protein] => Acetoacetyl-[acp]. Acetyl-[acyl-carrier protein] + Malonyl-[acyl-carrier protein] <=> Acetoacetyl-[acp] + CO2 + Acyl-carrier protein (R04355, EC 2.3.1.179). Catalysed by 3-oxoacyl-[acyl-carrier-protein] synthase II: fabF (HBHAL_2296).
2. Acetoacetyl-[acp] <=> (3R)-3-Hydroxybutanoyl-[acyl-carrier protein]. (3R)-3-Hydroxybutanoyl-[acyl-carrier protein] + NADP+ <=> Acetoacetyl-[acp] + NADPH + H+ (R04533, EC 1.1.1.100). Catalysed by 3-oxoacyl-[acyl-carrier protein] reductase: HBHAL_1272, HBHAL_1525, HBHAL_1697, HBHAL_3002, HBHAL_3103, HBHAL_3782, HBHAL_4186.
3. (3R)-3-Hydroxybutanoyl-[acyl-carrier protein] <=> But-2-enoyl-[acyl-carrier protein]. (3R)-3-Hydroxybutanoyl-[acyl-carrier protein] <=> But-2-enoyl-[acyl-carrier protein] + H2O (R04428, EC 4.2.1.59). Catalysed by 3-hydroxyacyl-[acyl-carrier-protein] dehydratase: fabZ (HBHAL_4582).
4. But-2-enoyl-[acyl-carrier protein] <=> Butyryl-[acp]. Butyryl-[acp] + NAD+ <=> But-2-enoyl-[acyl-carrier protein] + NADH + H+ (R04429, EC 1.3.1.9). Catalysed by enoyl-[acyl-carrier protein] reductase I: HBHAL_1760, HBHAL_2345. Alternatively: Butyryl-[acp] + NADP+ <=> But-2-enoyl-[acyl-carrier protein] + NADPH + H+ (R04430, EC 1.3.1.10). Catalysed by enoyl-[acyl-carrier protein] reductase I: HBHAL_1760, HBHAL_2345.
5. Butyryl-[acp] + Malonyl-[acyl-carrier protein] => 3-Oxohexanoyl-[acp]. Butyryl-[acp] + Malonyl-[acyl-carrier protein] <=> 3-Oxohexanoyl-[acp] + CO2 + Acyl-carrier protein (R04952, EC 2.3.1.179). Catalysed by 3-oxoacyl-[acyl-carrier-protein] synthase II: fabF.
6. 3-Oxohexanoyl-[acp] <=> (3R)-3-Hydroxyhexanoyl-[acyl-carrier protein]. (3R)-3-Hydroxyhexanoyl-[acyl-carrier protein] + NADP+ <=> 3-Oxohexanoyl-[acp] + NADPH + H+ (R04953, EC 1.1.1.100). Catalysed by 3-oxoacyl-[acyl-carrier protein] reductase: HBHAL_1272, HBHAL_1525, HBHAL_1697, HBHAL_3002, HBHAL_3103, HBHAL_3782, HBHAL_4186.
7. (3R)-3-Hydroxyhexanoyl-[acyl-carrier protein] <=> trans-Hex-2-enoyl-[acp]. (3R)-3-Hydroxyhexanoyl-[acyl-carrier protein] <=> trans-Hex-2-enoyl-[acp] + H2O (R04954, EC 4.2.1.59). Catalysed by 3-hydroxyacyl-[acyl-carrier-protein] dehydratase: fabZ.
8. trans-Hex-2-enoyl-[acp] <=> Hexanoyl-[acp]. Hexanoyl-[acp] + NAD+ <=> trans-Hex-2-enoyl-[acp] + NADH + H+ (R04955, EC 1.3.1.9). Catalysed by enoyl-[acyl-carrier protein] reductase I: HBHAL_1760, HBHAL_2345. Alternatively: Hexanoyl-[acp] + NADP+ <=> trans-Hex-2-enoyl-[acp] + NADPH + H+ (R04956, EC 1.3.1.10). Catalysed by enoyl-[acyl-carrier protein] reductase I: HBHAL_1760, HBHAL_2345.
9. Hexanoyl-[acp] + Malonyl-[acyl-carrier protein] => 3-Oxooctanoyl-[acp]. Hexanoyl-[acp] + Malonyl-[acyl-carrier protein] <=> 3-Oxooctanoyl-[acp] + CO2 + Acyl-carrier protein (R04957, EC 2.3.1.179). Catalysed by 3-oxoacyl-[acyl-carrier-protein] synthase II: fabF.
10. 3-Oxooctanoyl-[acp] <=> (3R)-3-Hydroxyoctanoyl-[acyl-carrier protein]. (3R)-3-Hydroxyoctanoyl-[acyl-carrier protein] + NADP+ <=> 3-Oxooctanoyl-[acp] + NADPH + H+ (R04536, EC 1.1.1.100). Catalysed by 3-oxoacyl-[acyl-carrier protein] reductase: HBHAL_1272, HBHAL_1525, HBHAL_1697, HBHAL_3002, HBHAL_3103, HBHAL_3782, HBHAL_4186.
11. (3R)-3-Hydroxyoctanoyl-[acyl-carrier protein] <=> trans-Oct-2-enoyl-[acp]. (3R)-3-Hydroxyoctanoyl-[acyl-carrier protein] <=> trans-Oct-2-enoyl-[acp] + H2O (R04537, EC 4.2.1.59). Catalysed by 3-hydroxyacyl-[acyl-carrier-protein] dehydratase: fabZ.
12. trans-Oct-2-enoyl-[acp] <=> Octanoyl-[acp]. Octanoyl-[acp] + NAD+ <=> trans-Oct-2-enoyl-[acp] + NADH + H+ (R04958, EC 1.3.1.9). Catalysed by enoyl-[acyl-carrier protein] reductase I: HBHAL_1760, HBHAL_2345. Alternatively: Octanoyl-[acp] + NADP+ <=> trans-Oct-2-enoyl-[acp] + NADPH + H+ (R04959, EC 1.3.1.10). Catalysed by enoyl-[acyl-carrier protein] reductase I: HBHAL_1760, HBHAL_2345.
13. Octanoyl-[acp] + Malonyl-[acyl-carrier protein] => 3-Oxodecanoyl-[acp]. Octanoyl-[acp] + Malonyl-[acyl-carrier protein] <=> 3-Oxodecanoyl-[acp] + CO2 + Acyl-carrier protein (R04960, EC 2.3.1.179). Catalysed by 3-oxoacyl-[acyl-carrier-protein] synthase II: fabF.
14. 3-Oxodecanoyl-[acp] <=> (3R)-3-Hydroxydecanoyl-[acyl-carrier protein]. (3R)-3-Hydroxydecanoyl-[acyl-carrier protein] + NADP+ <=> 3-Oxodecanoyl-[acp] + NADPH (R04534, EC 1.1.1.100). Catalysed by 3-oxoacyl-[acyl-carrier protein] reductase: HBHAL_1272, HBHAL_1525, HBHAL_1697, HBHAL_3002, HBHAL_3103, HBHAL_3782, HBHAL_4186.
15. (3R)-3-Hydroxydecanoyl-[acyl-carrier protein] <=> trans-Dec-2-enoyl-[acp]. (3R)-3-Hydroxydecanoyl-[acyl-carrier protein] <=> trans-Dec-2-enoyl-[acp] + H2O (R04535, EC 4.2.1.59). Catalysed by 3-hydroxyacyl-[acyl-carrier-protein] dehydratase: fabZ.
16. trans-Dec-2-enoyl-[acp] <=> Decanoyl-[acp]. Decanoyl-[acp] + NAD+ <=> trans-Dec-2-enoyl-[acp] + NADH + H+ (R04961, EC 1.3.1.9). Catalysed by enoyl-[acyl-carrier protein] reductase I: HBHAL_1760, HBHAL_2345. Alternatively: Decanoyl-[acp] + NADP+ <=> trans-Dec-2-enoyl-[acp] + NADPH + H+ (R04962, EC 1.3.1.10). Catalysed by enoyl-[acyl-carrier protein] reductase I: HBHAL_1760, HBHAL_2345.
17. Decanoyl-[acp] + Malonyl-[acyl-carrier protein] => 3-Oxododecanoyl-[acp]. Decanoyl-[acp] + Malonyl-[acyl-carrier protein] <=> 3-Oxododecanoyl-[acp] + CO2 + Acyl-carrier protein (R04963, EC 2.3.1.179). Catalysed by 3-oxoacyl-[acyl-carrier-protein] synthase II: fabF.
18. 3-Oxododecanoyl-[acp] <=> (3R)-3-Hydroxydodecanoyl-[acyl-carrier protein]. (3R)-3-Hydroxydodecanoyl-[acyl-carrier protein] + NADP+ <=> 3-Oxododecanoyl-[acp] + NADPH + H+ (R04964, EC 1.1.1.100). Catalysed by 3-oxoacyl-[acyl-carrier protein] reductase: HBHAL_1272, HBHAL_1525, HBHAL_1697, HBHAL_3002, HBHAL_3103, HBHAL_3782, HBHAL_4186.
19. (3R)-3-Hydroxydodecanoyl-[acyl-carrier protein] <=> trans-Dodec-2-enoyl-[acp]. (3R)-3-Hydroxydodecanoyl-[acyl-carrier protein] <=> trans-Dodec-2-enoyl-[acp] + H2O (R04965, EC 4.2.1.59). Catalysed by 3-hydroxyacyl-[acyl-carrier-protein] dehydratase: fabZ.
20. trans-Dodec-2-enoyl-[acp] <=> Dodecanoyl-[acyl-carrier protein]. Dodecanoyl-[acyl-carrier protein] + NAD+ <=> trans-Dodec-2-enoyl-[acp] + NADH + H+ (R04724, EC 1.3.1.9). Catalysed by enoyl-[acyl-carrier protein] reductase I: HBHAL_1760, HBHAL_2345. Alternatively: Dodecanoyl-[acyl-carrier protein] + NADP+ <=> trans-Dodec-2-enoyl-[acp] + NADPH + H+ (R04725, EC 1.3.1.10). Catalysed by enoyl-[acyl-carrier protein] reductase I: HBHAL_1760, HBHAL_2345.
21. Dodecanoyl-[acyl-carrier protein] + Malonyl-[acyl-carrier protein] => 3-Oxotetradecanoyl-[acp]. Dodecanoyl-[acyl-carrier protein] + Malonyl-[acyl-carrier protein] <=> 3-Oxotetradecanoyl-[acp] + CO2 + Acyl-carrier protein (R04726, EC 2.3.1.179). Catalysed by 3-oxoacyl-[acyl-carrier-protein] synthase II: fabF.
22. 3-Oxotetradecanoyl-[acp] <=> (3R)-3-Hydroxytetradecanoyl-[acyl-carrier protein]. (3R)-3-Hydroxytetradecanoyl-[acyl-carrier protein] + NADP+ <=> 3-Oxotetradecanoyl-[acp] + NADPH + H+ (R04566, EC 1.1.1.100). Catalysed by 3-oxoacyl-[acyl-carrier protein] reductase: HBHAL_1272, HBHAL_1525, HBHAL_1697, HBHAL_3002, HBHAL_3103, HBHAL_3782, HBHAL_4186.
23. (3R)-3-Hydroxytetradecanoyl-[acyl-carrier protein] <=> trans-Tetradec-2-enoyl-[acp]. (3R)-3-Hydroxytetradecanoyl-[acyl-carrier protein] <=> trans-Tetradec-2-enoyl-[acp] + H2O (R04568, EC 4.2.1.59). Catalysed by 3-hydroxyacyl-[acyl-carrier-protein] dehydratase: fabZ.
24. trans-Tetradec-2-enoyl-[acp] <=> Tetradecanoyl-[acp]. Tetradecanoyl-[acp] + NAD+ <=> trans-Tetradec-2-enoyl-[acp] + NADH + H+ (R04966, EC 1.3.1.9). Catalysed by enoyl-[acyl-carrier protein] reductase I: HBHAL_1760, HBHAL_2345. Alternatively: Tetradecanoyl-[acp] + NADP+ <=> trans-Tetradec-2-enoyl-[acp] + NADPH + H+ (R04967, EC 1.3.1.10). Catalysed by enoyl-[acyl-carrier protein] reductase I: HBHAL_1760, HBHAL_2345.
25. Tetradecanoyl-[acp] + Malonyl-[acyl-carrier protein] => 3-Oxohexadecanoyl-[acp]. Tetradecanoyl-[acp] + Malonyl-[acyl-carrier protein] <=> 3-Oxohexadecanoyl-[acp] + CO2 + Acyl-carrier protein (R04968, EC 2.3.1.179). Catalysed by 3-oxoacyl-[acyl-carrier-protein] synthase II: fabF.
26. 3-Oxohexadecanoyl-[acp] <=> (3R)-3-Hydroxypalmitoyl-[acyl-carrier protein]. (3R)-3-Hydroxypalmitoyl-[acyl-carrier protein] + NADP+ <=> 3-Oxohexadecanoyl-[acp] + NADPH + H+ (R04543, EC 1.1.1.100). Catalysed by 3-oxoacyl-[acyl-carrier protein] reductase: HBHAL_1272, HBHAL_1525, HBHAL_1697, HBHAL_3002, HBHAL_3103, HBHAL_3782, HBHAL_4186.
27. (3R)-3-Hydroxypalmitoyl-[acyl-carrier protein] <=> trans-Hexadec-2-enoyl-[acp]. (3R)-3-Hydroxypalmitoyl-[acyl-carrier protein] <=> trans-Hexadec-2-enoyl-[acp] + H2O (R04544, EC 4.2.1.59). Catalysed by 3-hydroxyacyl-[acyl-carrier-protein] dehydratase: fabZ.
28. trans-Hexadec-2-enoyl-[acp] <=> Hexadecanoyl-[acp]. Hexadecanoyl-[acp] + NAD+ <=> trans-Hexadec-2-enoyl-[acp] + NADH + H+ (R04969, EC 1.3.1.9). Catalysed by enoyl-[acyl-carrier protein] reductase I: HBHAL_1760, HBHAL_2345. Alternatively: Hexadecanoyl-[acp] + NADP+ <=> trans-Hexadec-2-enoyl-[acp] + NADPH + H+ (R04970, EC 1.3.1.10). Catalysed by enoyl-[acyl-carrier protein] reductase I: HBHAL_1760, HBHAL_2345.

## Reaction sequence 2 (genes listed for only part of it)
1. Acetyl-CoA <=> Malonyl-CoA. ATP + Acetyl-CoA + HCO3- <=> ADP + Orthophosphate + Malonyl-CoA (R00742, EC 6.4.1.2). Catalysed by acetyl-CoA carboxylase, biotin carboxylase subunit: yngH (HBHAL_3165), accC (HBHAL_3480); acetyl-CoA carboxylase carboxyl transferase subunit alpha: accA (HBHAL_3764); acetyl-CoA carboxylase carboxyl transferase subunit beta: accD (HBHAL_3765); acetyl-CoA carboxylase biotin carboxyl carrier protein: HBHAL_3166, accB (HBHAL_3481).
2. Malonyl-CoA => Malonyl-[acyl-carrier protein]. Malonyl-CoA + Acyl-carrier protein <=> CoA + Malonyl-[acyl-carrier protein] (R01626, EC 2.3.1.39). Catalysed by [acyl-carrier-protein] S-malonyltransferase: fabD (HBHAL_3001).
3. From the substrate of step 1: Acetyl-CoA => Acetyl-[acyl-carrier protein]. Reaction R01624. No gene is listed for this step.
4. Acetyl-[acyl-carrier protein] + Malonyl-[acyl-carrier protein] => Acetoacetyl-[acp]. Reaction R04355 (fabF), as in step 1 of reaction sequence 1.
Alternative to steps 3-4: Acetyl-CoA + Malonyl-[acyl-carrier protein] => Acetoacetyl-[acp]. Acetyl-CoA + Malonyl-[acyl-carrier protein] <=> Acetoacetyl-[acp] + CoA + CO2 (R10707, EC 2.3.1.180). Catalysed by 3-oxoacyl-[acyl-carrier-protein] synthase III: fabH (HBHAL_2295).

## Further reactions
Hexadecanoic acid => Palmitoyl-CoA. ATP + Hexadecanoic acid + CoA <=> AMP + Palmitoyl-CoA + Diphosphate (R01280, EC 6.2.1.3). Catalysed by long-chain-fatty-acid---CoA ligase: HBHAL_1541, HBHAL_2237, HBHAL_2983, lcfA (HBHAL_3720).
Acyl-[acyl-carrier protein] + Malonyl-[acyl-carrier protein] => 3-Oxoacyl-[acyl-carrier protein]. Acyl-[acyl-carrier protein] + Malonyl-[acyl-carrier protein] <=> 3-Oxoacyl-[acyl-carrier protein] + CO2 + Acyl-carrier protein (R02768, EC 2.3.1.179). Catalysed by 3-oxoacyl-[acyl-carrier-protein] synthase II: fabF.
3-Oxoacyl-[acyl-carrier protein] <=> (3R)-3-Hydroxyacyl-[acyl-carrier protein]. (3R)-3-Hydroxyacyl-[acyl-carrier protein] + NADP+ <=> 3-Oxoacyl-[acyl-carrier protein] + NADPH + H+ (R02767, EC 1.1.1.100). Catalysed by 3-oxoacyl-[acyl-carrier protein] reductase: HBHAL_1272, HBHAL_1525, HBHAL_1697, HBHAL_3002, HBHAL_3103, HBHAL_3782, HBHAL_4186.
(3R)-3-Hydroxyacyl-[acyl-carrier protein] <=> trans-2,3-Dehydroacyl-[acyl-carrier protein]. (3R)-3-Hydroxyacyl-[acyl-carrier protein] <=> trans-2,3-Dehydroacyl-[acyl-carrier protein] + H2O (R10208, EC 4.2.1.59). Catalysed by 3-hydroxyacyl-[acyl-carrier-protein] dehydratase: fabZ.
trans-2,3-Dehydroacyl-[acyl-carrier protein] <=> Acyl-[acyl-carrier protein]. Acyl-[acyl-carrier protein] + NAD+ <=> trans-2,3-Dehydroacyl-[acyl-carrier protein] + NADH + H+ (R01403, EC 1.3.1.9). Catalysed by enoyl-[acyl-carrier protein] reductase I: HBHAL_1760, HBHAL_2345.
trans-2,3-Dehydroacyl-[acyl-carrier protein] <=> Acyl-[acyl-carrier protein]. Acyl-[acyl-carrier protein] + NADP+ <=> trans-2,3-Dehydroacyl-[acyl-carrier protein] + NADPH + H+ (R01404, EC 1.3.1.10). Catalysed by enoyl-[acyl-carrier protein] reductase I: HBHAL_1760, HBHAL_2345.
Hexadecanoyl-[acp] + Malonyl-[acyl-carrier protein] => 3-Oxostearoyl-[acp]. Hexadecanoyl-[acp] + Malonyl-[acyl-carrier protein] <=> 3-Oxostearoyl-[acp] + Acyl-carrier protein + CO2 (R07762, EC 2.3.1.179). Catalysed by 3-oxoacyl-[acyl-carrier-protein] synthase II: fabF.
3-Oxostearoyl-[acp] <=> (3R)-3-Hydroxyoctadecanoyl-[acyl-carrier protein]. 3-Oxostearoyl-[acp] + NADPH + H+ <=> (3R)-3-Hydroxyoctadecanoyl-[acyl-carrier protein] + NADP+ (R07763, EC 1.1.1.100). Catalysed by 3-oxoacyl-[acyl-carrier protein] reductase: HBHAL_1272, HBHAL_1525, HBHAL_1697, HBHAL_3002, HBHAL_3103, HBHAL_3782, HBHAL_4186.
(3R)-3-Hydroxyoctadecanoyl-[acyl-carrier protein] <=> (2E)-Octadecenoyl-[acp]. (3R)-3-Hydroxyoctadecanoyl-[acyl-carrier protein] <=> (2E)-Octadecenoyl-[acp] + H2O (R07764, EC 2.3.1.-, 4.2.1.-). Catalysed by 3-hydroxyacyl-[acyl-carrier-protein] dehydratase: fabZ.
(2E)-Octadecenoyl-[acp] <=> Octadecanoyl-[acyl-carrier protein]. (2E)-Octadecenoyl-[acp] + NADH + H+ <=> Octadecanoyl-[acyl-carrier protein] + NAD+ (R07765, EC 1.3.1.9). Catalysed by enoyl-[acyl-carrier protein] reductase I: HBHAL_1760, HBHAL_2345.
Long-chain fatty acid => Long-chain acyl-CoA. ATP + Long-chain fatty acid + CoA <=> AMP + Diphosphate + Long-chain acyl-CoA (R00390, EC 6.2.1.3). Catalysed by long-chain-fatty-acid---CoA ligase: HBHAL_1541, HBHAL_2237, HBHAL_2983, lcfA.

## Other genes on the map
acpP (HBHAL_3003): acyl carrier protein [K02078]

Name of this pathway: Fatty acid biosynthesis - Halobacillus halophilus
KEGG pathway hhd00061
Class: Metabolism > Lipid metabolism

## Modules complete in this genome
beta-Oxidation, acyl-CoA synthesis (M00086)
Fatty acid biosynthesis, initiation (M00082)
Fatty acid biosynthesis, elongation (M00083)
